Agmatine biosynthesis in Klebsiella indica

Class: Amine and polyamine biosynthesis. Proteins placed by automatic annotation (unreviewed entries).

Sub-pathway: agmatine from L-arginine
Step 1 of 1: arginine decarboxylase (EC 4.1.1.19). Genes: speA (FE839_10680, A0A5R9LJ39)
  L-arginine + H(+) = agmatine + CO2 [RHEA:17641]
